Organism: Methylovirgula ligni. Proteins placed by automatic annotation (unreviewed entries).

Sub-pathway: (R)-lactate from methylglyoxal
Step 2 of 2: hydroxyacylglutathione hydrolase (EC 3.1.2.6). Genes: gloB (DES32_2518, A0A3D9YVC0)
  an S-(2-hydroxyacyl)glutathione + H2O = a 2-hydroxy carboxylate + glutathione + H(+) [RHEA:21864]

Pathway: methylglyoxal degradation (secondary metabolite metabolism) in Methylovirgula ligni.
